# DNA replication - Flagellimonas maritima
KEGG pathway spon03030
Organism: Flagellimonas maritima (Prokaryotes > Bacteria > Bacteroidota > Flagellimonas)
Genes are placed on KEGG's reference pathway by orthology. The organism may not use every step.
Class: Genetic Information Processing > Replication and repair

Genes
- dnaQ (HME9304_00736): DNA-directed DNA polymerase [K02342; EC 2.7.7.7]
- HME9304_02527: DNA-directed DNA polymerase [K02342; EC 2.7.7.7]
- HME9304_02903: DNA-directed DNA polymerase [K02342; EC 2.7.7.7]
- dinG (HME9304_03393): DNA helicase [K02342; EC 2.7.7.7]
- HME9304_01814: DNA-directed DNA polymerase [K02337; EC 2.7.7.7]
- HME9304_01973: DNA-directed DNA polymerase [K02337; EC 2.7.7.7]
- dnaX (HME9304_02703): DNA-directed DNA polymerase [K02343; EC 2.7.7.7]
- holB (HME9304_01524): DNA-directed DNA polymerase [K02341; EC 2.7.7.7]
- holA (HME9304_03269): DNA-directed DNA polymerase [K02340; EC 2.7.7.7]
- dnaN (HME9304_02888): DNA-directed DNA polymerase [K02338; EC 2.7.7.7]
- dnaB (HME9304_02595): DNA helicase [K02314; EC 5.6.2.3]
- dnaG (HME9304_02286): DNA primase [K02316; EC 2.7.7.101]
- HME9304_00638: Single-stranded DNA-binding protein [K03111]
- HME9304_01183: Single-stranded DNA-binding protein [K03111]
- HME9304_01838: Single-stranded DNA-binding protein [K03111]
- HME9304_01867: Single-stranded DNA-binding protein [K03111]
- rnhA (HME9304_01352): Ribonuclease H [K03469; EC 3.1.26.4]
- rnhB (HME9304_00896): Ribonuclease H [K03470; EC 3.1.26.4]
- dpo1 (HME9304_02097): DNA-directed DNA polymerase [K02335; EC 2.7.7.7]
- ligA (HME9304_03417): DNA ligase (NAD(+)) [K01972; EC 6.5.1.2]
